Arginine biosynthesis - Malus sylvestris (European crab apple)
KEGG pathway msyl00220
Organism: Malus sylvestris (European crab apple) (Eukaryotes > Plants > Eudicots > Rose family)
The steps and any description are KEGG's general ones. This genome's genes are matched to them by orthology.
Class: Metabolism > Amino acid metabolism

Ornithine biosynthesis, glutamate => ornithine (module M00028, complete in this genome):
1) L-Glutamate => N-Acetyl-L-glutamate. Reaction R00259. No gene is listed for this step.
2) N-Acetyl-L-glutamate => N-Acetyl-L-glutamate 5-phosphate. ATP + N-Acetyl-L-glutamate <=> ADP + N-Acetyl-L-glutamate 5-phosphate (R02649, EC 2.7.2.8). Catalysed by acetylglutamate kinase: NAGK (126630958).
3) N-Acetyl-L-glutamate 5-phosphate => N-Acetyl-L-glutamate 5-semialdehyde. N-Acetyl-L-glutamate 5-semialdehyde + Orthophosphate + NADP+ <=> N-Acetyl-L-glutamate 5-phosphate + NADPH + H+ (R03443, EC 1.2.1.38). Catalysed by N-acetyl-gamma-glutamyl-phosphate reductase: LOC126587317 (126587317), LOC126620687 (126620687).
4) N-Acetyl-L-glutamate 5-semialdehyde => N-Acetylornithine. N-Acetylornithine + 2-Oxoglutarate <=> N-Acetyl-L-glutamate 5-semialdehyde + L-Glutamate (R02283, EC 2.6.1.11). Catalysed by acetylornithine aminotransferase: 126586286.
5) N-Acetylornithine => L-Ornithine. N-Acetylornithine + H2O <=> Acetate + L-Ornithine (R00669, EC 3.5.1.16). Catalysed by acetylornithine deacetylase: 126626993.

Arginine biosynthesis, glutamate => acetylcitrulline => arginine (module M00845, partly present):
1) L-Glutamate => N-Acetyl-L-glutamate. Reaction R00259. No gene is listed for this step.
2) N-Acetyl-L-glutamate => N-Acetyl-L-glutamate 5-phosphate. Reaction R02649 (NAGK), as in step 2 of module M00028.
3) N-Acetyl-L-glutamate 5-phosphate => N-Acetyl-L-glutamate 5-semialdehyde. Reaction R03443 (LOC126587317, LOC126620687), as in step 3 of module M00028.
4) N-Acetyl-L-glutamate 5-semialdehyde => N-Acetylornithine. Reaction R02283 (126586286), as in step 4 of module M00028.
5) N-Acetylornithine + Carbamoyl phosphate => N-Acetyl-L-citrulline. Reaction R07245. No gene is listed for this step.
6) N-Acetyl-L-citrulline => L-Citrulline. N-Acetyl-L-citrulline + H2O <=> Acetate + L-Citrulline (R09107, EC 3.5.1.16). Catalysed by acetylornithine deacetylase: 126626993.
7) L-Citrulline + L-Aspartate => N-(L-Arginino)succinate. ATP + L-Citrulline + L-Aspartate <=> AMP + Diphosphate + N-(L-Arginino)succinate (R01954, EC 6.3.4.5). Catalysed by argininosuccinate synthase: LOC126599462 (126599462), LOC126627364 (126627364), LOC126627366 (126627366).
8) N-(L-Arginino)succinate => L-Arginine + Fumarate. N-(L-Arginino)succinate <=> Fumarate + L-Arginine (R01086, EC 4.3.2.1). Catalysed by argininosuccinate lyase: 126593412, 126600082.

Ornithine-ammonia cycle (module M00978, partly present):
1) Ammonia => L-Glutamine. ATP + L-Glutamate + Ammonia <=> ADP + Orthophosphate + L-Glutamine (R00253, EC 6.3.1.2). Catalysed by glutamine synthetase: 126582344, 126595769, 126597535, 126599361, 126606279, 126607000, 126610341.
2) L-Glutamine => Carbamoyl phosphate. 2 ATP + L-Glutamine + HCO3- + H2O <=> 2 ADP + Orthophosphate + L-Glutamate + Carbamoyl phosphate (R00575, EC 6.3.5.5). Catalysed by carbamoyl-phosphate synthase large subunit: 126589424; carbamoyl-phosphate synthase small subunit: 126590649, 126616128.
3) Carbamoyl phosphate => L-Citrulline. Reaction R01398. No gene is listed for this step.
4) L-Citrulline => N-(L-Arginino)succinate. Reaction R01954 (LOC126599462, LOC126627364, LOC126627366), as in step 7 of module M00845.
5) N-(L-Arginino)succinate => L-Arginine. Reaction R01086 (126593412, 126600082), as in step 8 of module M00845.
6) L-Arginine => CO2 + Ammonia. Reaction R13308. No gene is listed for this step.

Further reactions:
L-Arginine => L-Ornithine + Urea. L-Arginine + H2O <=> L-Ornithine + Urea (R00551, EC 3.5.3.1). Catalysed by arginase: 126629713.
L-Glutamate <=> Ammonia. L-Glutamate + NAD+ + H2O <=> 2-Oxoglutarate + Ammonia + NADH + H+ (R00243, EC 1.4.1.3). Catalysed by glutamate dehydrogenase (NAD(P)+): GDH1 (126593096), 126600997, 126620046, 126621619, 126629172.
L-Glutamate <=> Ammonia. L-Glutamate + NADP+ + H2O <=> 2-Oxoglutarate + Ammonia + NADPH + H+ (R00248, EC 1.4.1.3, 1.4.1.4). Catalysed by glutamate dehydrogenase (NAD(P)+): GDH1, 126600997, 126620046, 126621619, 126629172; glutamate dehydrogenase (NADP+): 126582297, 126612662.
L-Glutamine => Ammonia. L-Glutamine + H2O <=> L-Glutamate + Ammonia (R00256, EC 6.3.5.5). Catalysed by carbamoyl-phosphate synthase large subunit: 126589424; carbamoyl-phosphate synthase small subunit: 126590649, 126616128.
Urea => Ammonia + HCO3-. Urea + 2 H2O <=> HCO3- + 2 Ammonia (R13420, EC 3.5.1.5). Catalysed by urease: LOC126596712 (126596712).
2-Oxoglutarate => L-Glutamate. L-Alanine + 2-Oxoglutarate <=> Pyruvate + L-Glutamate (R00258, EC 2.6.1.2). Catalysed by alanine transaminase: 126612185, ALAAT2 (126634087); glutamate--glyoxylate aminotransferase: 126597621, 126608014.
2-Oxoglutarate => L-Glutamate. L-Aspartate + 2-Oxoglutarate <=> Oxaloacetate + L-Glutamate (R00355, EC 2.6.1.1). Catalysed by aspartate aminotransferase, chloroplastic: 126631857; aspartate aminotransferase, cytoplasmic: 126601379, 126631920, 126633405; aspartate aminotransferase, mitochondrial: ASP1 (126610250).

Modules complete in this genome:
Ornithine biosynthesis, glutamate => ornithine (M00028)
